A KEGG organism pathway
Organism: Serratia marcescens WW4 (Prokaryotes > Bacteria > Enterobacteria > Serratia)
Projected from a reference pathway through KEGG orthologs, so not all of it need apply to this organism.

## Genes
  SMWW4_v1c07330: AMP-dependent synthetase and ligase [K01897; EC 6.2.1.3]
  SMWW4_v1c24690: AMP-dependent synthetase and ligase [K01897; EC 6.2.1.3]
  fadD (SMWW4_v1c27730): acyl-CoA synthetase [K01897; EC 6.2.1.3]
  nudC (SMWW4_v1c02920): NADH pyrophosphatase [K03426; EC 3.6.1.22]
  icd (SMWW4_v1c20570): NADP+ specific isocitrate dehydrogenase, e14 prophage [K00031; EC 1.1.1.42]
  katE (SMWW4_v1c33880): catalase HPII, heme d-containing [K03781; EC 1.11.1.6]
  sodC (SMWW4_v1c22390): superoxide dismutase, Cu, Zn [K04565; EC 1.15.1.1]
  sodA (SMWW4_v1c00700): superoxide dismutase, Mn [K04564; EC 1.15.1.1]
  sodB (SMWW4_v1c22260): superoxide dismutase, Fe [K04564; EC 1.15.1.1]

The pathway described above: Peroxisome - Serratia marcescens WW4
KEGG pathway smw04146
Class: Cellular Processes > Transport and catabolism
